Organism: Spirodela polyrhiza
Source: MapMan bin assignment (PLAZA 5.0)

NOC complexes (4):
Spipo12G0003000 Spipo13G0049500 Spipo1G0040000 Spipo32G0000600

Factor (1):
Spipo29G0017300

Factor (1):
Spipo11G0055300

ATP-dependent factor (1):
Spipo5G0034900

Factor (1):
Spipo5G0061100

Factor (1):
Spipo1G0020900

MapMan bin: Protein biosynthesis > ribosome biogenesis > large ribosomal subunit (LSU) > LSU processome > pre-60S ribosomal subunit nuclear export
Identifier: 17.1.2.2.2
Parent bin: Protein biosynthesis > ribosome biogenesis > large ribosomal subunit (LSU) > LSU processome
Child terms with annotated genes: Protein biosynthesis > ribosome biogenesis > large ribosomal subunit (LSU) > LSU processome > pre-60S ribosomal subunit nuclear export > NOC export complexes (4); Protein biosynthesis > ribosome biogenesis > large ribosomal subunit (LSU) > LSU processome > pre-60S ribosomal subunit nuclear export > export factor (ARX1) (1); Protein biosynthesis > ribosome biogenesis > large ribosomal subunit (LSU) > LSU processome > pre-60S ribosomal subunit nuclear export > export factor (Bud20) (1); Protein biosynthesis > ribosome biogenesis > large ribosomal subunit (LSU) > LSU processome > pre-60S ribosomal subunit nuclear export > ATP-dependent export factor (MDN1) (1); Protein biosynthesis > ribosome biogenesis > large ribosomal subunit (LSU) > LSU processome > pre-60S ribosomal subunit nuclear export > export factor (NMD3) (1); Protein biosynthesis > ribosome biogenesis > large ribosomal subunit (LSU) > LSU processome > pre-60S ribosomal subunit nuclear export > export factor (MRT4) (1)
